DTTP biosynthesis in Fluviispira sanaruensis

Class: Pyrimidine metabolism. Proteins placed by automatic annotation (unreviewed entries).

Member: thymidylate synthase (FAD) (EC 2.1.1.148). Genes: thyX (JCM31447_11810, A0A4P2VMN6)
  dUMP + (6R)-5,10-methylene-5,6,7,8-tetrahydrofolate + NADPH + H(+) = dTMP + (6S)-5,6,7,8-tetrahydrofolate + NADP(+) [RHEA:29043]
